Organism: Paenibacillus apii. Proteins placed by automatic annotation (unreviewed entries).

Sub-pathway: L-glutamate 5-semialdehyde from L-glutamate
Step 1 of 2: glutamate 5-kinase (EC 2.7.2.11). Genes: proB (G5B47_03305, A0A6M1PG00)
  L-glutamate + ATP = L-glutamyl 5-phosphate + ADP [RHEA:14877]
Step 2 of 2: glutamate-5-semialdehyde dehydrogenase (EC 1.2.1.41). Genes: proA (G5B47_03310, A0A6M1PGP4)
  L-glutamate 5-semialdehyde + phosphate + NADP(+) = L-glutamyl 5-phosphate + NADPH + H(+) [RHEA:19541]

Sub-pathway: L-proline from L-glutamate 5-semialdehyde
Step 1 of 1: pyrroline-5-carboxylate reductase (EC 1.5.1.2). Genes: proC (G5B47_10250, A0A6M1PH26)
  L-proline + NAD(+) = (S)-1-pyrroline-5-carboxylate + NADH + 2 H(+) [RHEA:14105]
  L-proline + NADP(+) = (S)-1-pyrroline-5-carboxylate + NADPH + 2 H(+) [RHEA:14109]
Step 1 of 1: pyrroline-5-carboxylate reductase (EC 1.5.1.2). Genes: proC (G5B47_03315, A0A6M1PE52), proC (G5B47_05600, A0A6M1PHK0)
  L-proline + NADP(+) = (S)-1-pyrroline-5-carboxylate + NADPH + 2 H(+) [RHEA:14109]
  L-proline + NAD(+) = (S)-1-pyrroline-5-carboxylate + NADH + 2 H(+) [RHEA:14105]

Pathway: L-proline biosynthesis (amino-acid biosynthesis) in Paenibacillus apii.
